Organism: Brassica napus
Source: MapMan bin assignment (PLAZA 5.0)

Genes assigned to this bin (7):
A02p27580, A08p05870, A09p19980, C02p43230, C04p24960, C08p06510, C09p25340

MapMan bin: Protein homeostasis > ubiquitin-proteasome system > 26S proteasome > 20S core particle > alpha-type components > component alpha type-6
Identifier: 19.2.5.1.1.6
Parent bin: Protein homeostasis > ubiquitin-proteasome system > 26S proteasome > 20S core particle > alpha-type components
